# IgSF CAM signaling - Camponotus floridanus (Florida carpenter ant)
KEGG pathway cfo04517
Organism: Camponotus floridanus (Florida carpenter ant) (Eukaryotes > Animals > Insects > Hymenoptera)
Projected from a reference pathway through KEGG orthologs, so not all of it need apply to this organism.

Interactions and regulation (reference wiring, genes placed by orthology)
* Key: -> activation, -| inhibition, => induced expression, =| repressed expression, --- binding, -+- dissociation, ..> indirect effect, -/- lost interaction, ... state change.
* Nrg --- Nrg
* Nrg -> PlexB/PlexA; 105248873 [ANK2]/105258172 [ANK2]
* 105248873 [ANK2]/105258172 [ANK2] --- kst/beta-Spec/alpha-Spec
* Fak -> Src64B
* Src64B -> Rho1
* 105249785 [NTN1] --- 105254692 [UNC5]/105254693 [UNC5]
* 105254692 [UNC5]/105254693 [UNC5] -> 105254344 [PTPN11]
* Src64B -> 105254692 [UNC5]/105254693 [UNC5] (phosphorylation)
* Fak -> 105254692 [UNC5]/105254693 [UNC5] (phosphorylation)
* sl -> D-myo-Inositol 1,4,5-trisphosphate
* cno -> Rap1
* 105248938 [RAPGEF2] -> Rap1
* sli/105252482 [SLIT1] --- 105253287 [ROBO2]
* 105253287 [ROBO2] -> 105257150 [SRGAP]; Abl
* 105253287 [ROBO2] -| Akt
* Abl -| 105257727 [CTNNB1] (phosphorylation)
* 105257150 [SRGAP] -| 105249962 [CDC42]/105257676 [CDC42]; Rho1
* Akt -| 105258655 [GSK3B] (phosphorylation)
* 105258655 [GSK3B] -| 105257727 [CTNNB1] (phosphorylation)
* 105249918 [AIP3] -> Rap1
* sli --- 105253287 [ROBO2]
* 105257150 [SRGAP] -| the complex of zip + sqh/Mlc-c
* the complex of 105259042 [WASL] + mbt -> Arp1 group (Arp1, 105247798 [ACTB_G1], 105258140 [ACTB_G1], 105258141 [ACTB_G1], 105258142 [ACTB_G1])
* cora --- alpha-Spec
* 105249962 [CDC42]/105257676 [CDC42] -> IRSp53
* IRSp53 -> Arp1 group (indirect effect)
* Pax -| Arf51F
* Arf51F -> Rac1/Mtl/105248093 [RAC1]
* Lar --- Lar
* Lar -> Liprin-alpha; the complex of ckn + CASK
* Liprin-alpha -> Grip
* sns --- sns; rst
* rst -> pyd; dock; the complex of 105255570 [PARD3] + par-6 + aPKC; CASK
* dock -> 105259042 [WASL] (indirect effect)
* 105259042 [WASL] -> Arpc5 group (Arpc5, Arpc4, Arpc3A, Arpc1, Arp3, Arp2, Arpc2) (indirect effect)
* Arpc5 group -> Arp1 group
* pyd -> 105249918 [AIP3] (indirect effect)
* 105249918 [AIP3] -> Arp1 group
* sns -> pyd; dock; the complex of 105255570 [PARD3] + par-6 + aPKC
* rst --- sns; rst
* Rho1 group (Rho1, Rac1, Mtl, 105248093 [RAC1]) -> Fak; Pax; 105256936 [MYLK] (indirect effect)
* Rho1 group -> Actn
* Actn --- Arp1 group
* Pkc53E -> 105252862 [P38]; bsk; rl (indirect effect)
* Dok -> vap (indirect effect)
* cno -> smash; Actn; CAP; 105249962 [CDC42]/105257676 [CDC42]
* smash -> Arp1 group
* Actn -> Arp1 group
* CAP -> Arp1 group
* CASK -> Arp1 group (indirect effect)
* vari -> Arp1 group (indirect effect)
* sl -> Calcium cation (indirect effect)
* sl -> rl (indirect effect)
* cora -> Arp1 group (indirect effect)
* drk -> 105254700 [LCP2]
* drk -> Pi3K21B/Pi3K92E (indirect effect)
* Pi3K21B/Pi3K92E -> Akt (indirect effect)
* 105254700 [LCP2] -> Vav (indirect effect)
* Vav -> sl (indirect effect)
* Pi3K21B/Pi3K92E -> Pdk1 (indirect effect)
* Pdk1 -> Akt (indirect effect)

Genes
* Nrg (105250917): neuroglian isoform X1 [K06756]
* 105248873: ankyrin-2 [K09255]
* 105258172: ankyrin-2 isoform X1 [K09255]
* alpha-Spec (105256989): spectrin alpha chain [K06114]
* kst (105254732): spectrin beta chain, non-erythrocytic 5 isoform X1 [K06115]
* beta-Spec (105255898): spectrin beta chain isoform X1 [K06115]
* 105247798: actin, clone 403 [K05692]
* Arp1 (105251923): actin-5C [K05692]
* 105258140: actin-5, muscle-specific [K05692]
* 105258141: actin-5, muscle-specific [K05692]
* 105258142: actin, muscle [K05692]
* PlexB (105251243): plexin-B [K06820]
* PlexA (105255278): plexin-A4 [K06820]
* 105247884: tubulin alpha chain [K07374]
* 105248842: tubulin alpha-1 chain isoform X2 [K07374]
* 105249608: tubulin alpha chain [K07374]
* 105250024: tubulin alpha-1 chain [K07374]
* 105251691: tubulin alpha-2 chain [K07374]
* 105252173: tubulin alpha-1 chain [K07374]
* 105248886: tubulin beta chain [K07375]
* 105248890: tubulin beta chain [K07375]
* 105255059: tubulin beta-1 chain [K07375]
* 105255521: tubulin beta chain [K07375]
* 109609725: tubulin beta chain-like [K07375]
* Cad96Ca (105254933): tyrosine kinase receptor Cad96Ca [K04362; EC 2.7.10.1]
* cora (105250465): uncharacterized protein LOC105250465 isoform X1 [K23961]
* Fas2 (105256003): fasciclin-2 [K06491]
* Appl (105248956): amyloid-beta-like protein isoform X1 [K04520]
* Nrx-IV (105249938): neurexin-4 isoform X1 [K07380]
* shaker (105255031): potassium voltage-gated channel protein Shaker isoform X3 [K04874]
* 105259196: dynein light chain 2, cytoplasmic [K10418]
* 105249785: netrin-1 [K06843]
* Fak (105253398): uncharacterized protein LOC105253398 isoform X1 [K05725; EC 2.7.10.2]
* Src64B (105252079): tyrosine-protein kinase Src64B isoform X1 [K05704; EC 2.7.10.2]
* Rho1 (105249999): ras-like GTP-binding protein Rho1 isoform X1 [K04513]
* 105249962: cdc42 homolog isoform X1 [K04393]
* 105257676: cdc42 homolog [K04393]
* 105248093: ras-like GTP-binding protein RhoL [K04392]
* Rac1 (105250220): ras-related protein Rac1 [K04392]
* Mtl (105256136): ras-related C3 botulinum toxin substrate 1 isoform X1 [K04392]
* sl (105257806): 1-phosphatidylinositol 4,5-bisphosphate phosphodiesterase gamma-1 isoform X1 [K01116; EC 3.1.4.11]
* 105254692: netrin receptor UNC5C isoform X1 [K07521]
* 105254693: netrin receptor UNC5C [K07521]
* 105254344: tyrosine-protein phosphatase corkscrew [K07293; EC 3.1.3.48]
* 105252482: slit homolog 1 protein [K06838]
* sli (105258434): protein slit isoform X1 [K06839]
* 105253287: roundabout homolog 2 [K06754]
* 105257150: SLIT-ROBO Rho GTPase-activating protein 1 isoform X1 [K07526]
* Abl (105248025): tyrosine-protein kinase Abl isoform X1 [K06619; EC 2.7.10.2]
* Akt (105251500): RAC-beta serine/threonine-protein kinase B [K04456; EC 2.7.11.1]
* 105258655: glycogen synthase kinase-3 beta isoform X1 [K03083; EC 2.7.11.26]
* 105257727: armadillo segment polarity protein isoform X1 [K02105]
* 105253900: CDK5 and ABL1 enzyme substrate 2 isoform X1 [K28621]
* sns (105252384): nephrin isoform X1 [K24496]
* 105259042: neural Wiskott-Aldrich syndrome protein [K23612]
* mbt (105249243): serine/threonine-protein kinase PAK mbt [K05736; EC 2.7.11.1]
* zip (105250126): myosin heavy chain, non-muscle isoform X1 [K10352]
* sqh (105255616): myosin regulatory light chain sqh [K12757]
* Mlc-c (105256261): myosin-2 essential light chain isoform X1 [K12751]
* IRSp53 (105250310): calponin homology domain-containing protein DDB_G0272472 [K05627]
* Pax (105254565): leupaxin isoform X3 [K05760]
* Arf51F (105256982): ADP-ribosylation factor 6 [K07941]
* rst (105254408): irregular chiasm C-roughest protein isoform X1 [K25874]
* pyd (105255764): tight junction protein ZO-2 isoform X1 [K05701]
* 105249918: membrane-associated guanylate kinase, WW and PDZ domain-containing protein 1 isoform X1 [K05631]
* dock (105256967): cytoplasmic protein NCK1 isoform X2 [K19862]
* Arp2 (105259023): actin-related protein 2 isoform X2 [K17260]
* Arp3 (105251096): actin-related protein 3 [K18584]
* Arpc1 (105248561): actin-related protein 2/3 complex subunit 1A [K05757]
* Arpc2 (105257178): probable actin-related protein 2/3 complex subunit 2 [K05758]
* Arpc3A (105253750): actin-related protein 2/3 complex subunit 3 [K05756]
* Arpc4 (105256619): actin-related protein 2/3 complex subunit 4 [K05755]
* Arpc5 (105258060): actin-related protein 2/3 complex subunit 5 [K05754]
* 105255570: partitioning defective 3 homolog [K04237]
* par-6 (105252822): partitioning defective 6 homolog gamma isoform X1 [K06093]
* aPKC (105255087): atypical protein kinase C isoform X1 [K06069; EC 2.7.11.13]
* CASK (105255597): peripheral plasma membrane protein CASK isoform X2 [K06103; EC 2.7.11.1]
* Pkc53E (105256106): protein kinase C, brain isozyme isoform X1 [K02677; EC 2.7.11.13]
* 105252862: mitogen-activated protein kinase p38b isoform X3 [K04441; EC 2.7.11.24]
* bsk (105253069): stress-activated protein kinase JNK isoform X1 [K04440; EC 2.7.11.24]
* rl (105258670): mitogen-activated protein kinase 1 [K04371; EC 2.7.11.24]
* 105256936: myosin light chain kinase, smooth muscle [K00907; EC 2.7.11.18]
* Actn (105250976): alpha-actinin, sarcomeric isoform X1 [K05699]
* Dok (105259577): docking protein 1 [K20234]
* vap (105259347): ras GTPase-activating protein 1 [K04352]
* 105252140: tyrosine-protein kinase CSK isoform X1 [K05728; EC 2.7.10.4]
* Pi3K92E (105253109): phosphatidylinositol 4,5-bisphosphate 3-kinase catalytic subunit delta isoform [K00922; EC 2.7.1.153]
* Pi3K21B (105255336): uncharacterized protein LOC105255336 isoform X1 [K02649]
* drk (105251887): protein enhancer of sevenless 2B isoform X1 [K04364]
* Pdk1 (105258854): 3-phosphoinositide-dependent protein kinase 1 isoform X1 [K06276; EC 2.7.11.1]
* 105252331: integrin alpha-4-like isoform X1 [K06483]
* mys (105249107): integrin beta-PS isoform X2 [K05719]
* 105258980: integrin beta-PS [K05719]
* cno (105253569): uncharacterized protein LOC105253569 isoform X1 [K05702]
* 105248938: rap guanine nucleotide exchange factor 2 isoform X1 [K08018]
* Rap1 (105257324): ras-related protein Rap1 [K04353]
* Lar (105258293): tyrosine-protein phosphatase Lar isoform X1 [K05695; EC 3.1.3.48]
* 105248049: neuroligin-1 [K07378]
* 105254067: uncharacterized protein LOC105254067 isoform X1 [K07378]
* NLG-4 (105254069): neuroligin-4, Y-linked [K07378]
* 105255303: neuroligin-4, X-linked [K07378]
* NLG-5 (105256699): neuroligin-1 [K07378]
* Liprin-alpha (105249062): liprin-alpha-1 isoform X4 [K26226]
* Grip (105249488): glutamate receptor-interacting protein 1 isoform X1 [K20251]
* ckn (105249519): caskin-1 isoform X1 [K21952]
* 105250720: uncharacterized protein LOC105250720 isoform X1 [K20128]
* smash (105254985): uncharacterized protein LOC105254985 isoform X1 [K06084]
* CAP (105255123): uncharacterized protein LOC105255123 isoform X7 [K06086]
* vari (105251679): MAGUK p55 subfamily member 2 isoform X1 [K28619]
* 105254700: lymphocyte cytosolic protein 2 isoform X1 [K07361]
* Vav (105249605): protein vav isoform X1 [K05730]
* Arr2 (105252592): arrestin homolog [K13805]
* Dsor1 (105255739): dual specificity mitogen-activated protein kinase kinase dSOR1 [K04368; EC 2.7.12.2]
* 105257286: TNF receptor-associated factor 6-A isoform X1 [K03175; EC 2.3.2.27]
